Pathway: Porphyrin metabolism - Novacetimonas hansenii
KEGG pathway kha00860
Organism: Novacetimonas hansenii (Prokaryotes > Bacteria > Alphaproteobacteria > Novacetimonas)
Projected from a reference pathway through KEGG orthologs, so not all of it need apply to this organism.
Class: Metabolism > Metabolism of cofactors and vitamins

Porphyrins are a group of chemical compounds with the backbone ring structure consisting of four linked pyrrole units. Metal complexes of porphyrins, as well as those of corrinoids with the one-carbon shorter ring structure, play important biological roles. They include iron-containing heme, magnesium-containing chlorophyll, nickel-containing coenzyme F430 and cobalt-containing cobamide (such as vitamin B12 coenzyme) as shown in this map.

Cobalamin biosynthesis, cobyrinate a,c-diamide => cobalamin (module M00122, complete in this genome)
Step 1: Cob(II)yrinate a,c diamide => Adenosyl cobyrinate a,c diamide. 2 ATP + 2 Cob(II)yrinate a,c diamide + [Reduced NADPH---hemoprotein reductase] <=> 2 Triphosphate + 2 Adenosyl cobyrinate a,c diamide + [Oxidized NADPH---hemoprotein reductase] (R12184, EC 2.5.1.17). Catalysed by cob(I)alamin adenosyltransferase: IFJ82_05715; cob(I)alamin adenosyltransferase: cobO (IFJ82_04750).
Step 2: Adenosyl cobyrinate a,c diamide => Adenosyl cobyrinate hexaamide. Adenosyl cobyrinate a,c diamide + 4 L-Glutamine + 4 ATP + 4 H2O <=> Adenosyl cobyrinate hexaamide + 4 L-Glutamate + 4 Orthophosphate + 4 ADP (R05225, EC 6.3.5.10). Catalysed by adenosylcobyric acid synthase: IFJ82_04755.
Step 3: Adenosyl cobyrinate hexaamide => Adenosyl cobinamide. ATP + Adenosyl cobyrinate hexaamide + (R)-1-Aminopropan-2-ol <=> ADP + Orthophosphate + Adenosyl cobinamide (R07302, EC 6.3.1.10). Catalysed by adenosylcobinamide-phosphate synthase: cobD (IFJ82_04760).
Step 4: Adenosyl cobinamide => Adenosyl cobinamide phosphate. Adenosyl cobinamide + ATP <=> Adenosyl cobinamide phosphate + ADP (R05221, EC 2.7.1.156). Catalysed by adenosylcobinamide kinase / adenosylcobinamide-phosphate guanylyltransferase: cobU (IFJ82_04745). Alternatively: Adenosyl cobinamide + GTP <=> Adenosyl cobinamide phosphate + GDP (R06558, EC 2.7.1.156). Catalysed by adenosylcobinamide kinase / adenosylcobinamide-phosphate guanylyltransferase: cobU.
* Alternative to steps 3-4: Adenosyl cobyrinate hexaamide => Adenosyl cobinamide phosphate. Adenosyl cobyrinate hexaamide + D-1-Aminopropan-2-ol O-phosphate + ATP <=> Adenosyl cobinamide phosphate + ADP + Orthophosphate (R06529, EC 6.3.1.10). Catalysed by adenosylcobinamide-phosphate synthase: cobD.
Step 5: Adenosyl cobinamide phosphate => Adenosine-GDP-cobinamide. Adenosyl cobinamide phosphate + GTP <=> Adenosine-GDP-cobinamide + Diphosphate (R05222, EC 2.7.7.62). Catalysed by adenosylcobinamide kinase / adenosylcobinamide-phosphate guanylyltransferase: cobU.
Step 6: New starting compound: Dimethylbenzimidazole => N1-(5-Phospho-alpha-D-ribosyl)-5,6-dimethylbenzimidazole. Nicotinate D-ribonucleotide + Dimethylbenzimidazole <=> Nicotinate + N1-(5-Phospho-alpha-D-ribosyl)-5,6-dimethylbenzimidazole + H+ (R04148, EC 2.4.2.21). Catalysed by nicotinate-nucleotide--dimethylbenzimidazole phosphoribosyltransferase: cobT (IFJ82_04740).
Step 7: N1-(5-Phospho-alpha-D-ribosyl)-5,6-dimethylbenzimidazole => alpha-Ribazole. N1-(5-Phospho-alpha-D-ribosyl)-5,6-dimethylbenzimidazole + H2O <=> alpha-Ribazole + Orthophosphate (R04594, EC 3.1.3.73). Catalysed by alpha-ribazole phosphatase: IFJ82_00640, IFJ82_04730.
Step 8: Adenosine-GDP-cobinamide + alpha-Ribazole => Cobamide coenzyme. Cobamide coenzyme + GMP <=> Adenosine-GDP-cobinamide + alpha-Ribazole (R05223, EC 2.7.8.26). Catalysed by adenosylcobinamide-GDP ribazoletransferase: cobS (IFJ82_04735).

Cobalamin biosynthesis, anaerobic, uroporphyrinogen III => sirohydrochlorin => cobyrinate a,c-diamide (module M00924, partly present)
Step 1: Uroporphyrinogen III => Precorrin 2. 2 S-Adenosyl-L-methionine + Uroporphyrinogen III <=> 2 S-Adenosyl-L-homocysteine + Precorrin 2 (R03194, EC 2.1.1.107). Catalysed by uroporphyrin-III C-methyltransferase / precorrin-2 dehydrogenase / sirohydrochlorin ferrochelatase: cobA (IFJ82_03305).
Step 2: Precorrin 2 => Sirohydrochlorin. Precorrin 2 + NAD+ <=> Sirohydrochlorin + NADH + H+ (R03947, EC 1.3.1.76). Catalysed by uroporphyrin-III C-methyltransferase / precorrin-2 dehydrogenase / sirohydrochlorin ferrochelatase: cobA.
Step 3: Sirohydrochlorin => Cobalt-sirohydrochlorin. Reaction R05807. No gene is listed for this step.
Step 4: Cobalt-sirohydrochlorin => Cobalt-factor III. Cobalt-sirohydrochlorin + S-Adenosyl-L-methionine <=> Cobalt-factor III + S-Adenosyl-L-homocysteine (R05808, EC 2.1.1.151). Catalysed by precorrin-2/cobalt-factor-2 C20-methyltransferase: IFJ82_00095.
Step 5: Cobalt-factor III => Cobalt-precorrin 4. S-Adenosyl-L-methionine + Cobalt-factor III + Reduced acceptor <=> S-Adenosyl-L-homocysteine + Cobalt-precorrin 4 + Acceptor (R11580, EC 2.1.1.272). Catalysed by precorrin-3B C17-methyltransferase / cobalt-factor III methyltransferase: cobJ (IFJ82_00100).
Step 6: Cobalt-precorrin 4 => Cobalt-precorrin 5A. Cobalt-precorrin 4 + S-Adenosyl-L-methionine <=> Cobalt-precorrin 5A + S-Adenosyl-L-homocysteine (R05810, EC 2.1.1.271). Catalysed by precorrin-4/cobalt-precorrin-4 C11-methyltransferase: cobM (IFJ82_00120).
Step 7: Cobalt-precorrin 5A => Cobalt-precorrin 5B. Cobalt-precorrin 5A + H2O <=> Cobalt-precorrin 5B + Acetaldehyde (R07772, EC 3.7.1.12). Catalysed by cobalt-precorrin 5A hydrolase: IFJ82_00115.
Step 8: Cobalt-precorrin 5B => Cobalt-precorrin 6. Cobalt-precorrin 5B + S-Adenosyl-L-methionine <=> Cobalt-precorrin 6 + S-Adenosyl-L-homocysteine (R07773, EC 2.1.1.195). Catalysed by cobalt-precorrin-5B (C1)-methyltransferase: IFJ82_00125.
Step 9: Cobalt-precorrin 6 => Cobalt-dihydro-precorrin 6. Cobalt-precorrin 6 + NADH + H+ <=> Cobalt-dihydro-precorrin 6 + NAD+ (R05812, EC 1.3.1.106). Catalysed by precorrin-6A/cobalt-precorrin-6A reductase: IFJ82_00105.
Step 10: Cobalt-dihydro-precorrin 6 => Cobalt-precorrin 7. Cobalt-dihydro-precorrin 6 + S-Adenosyl-L-methionine <=> Cobalt-precorrin 7 + S-Adenosyl-L-homocysteine + CO2 (R07774, EC 2.1.1.196). Catalysed by precorrin-6B C5,15-methyltransferase / cobalt-precorrin-6B C5,C15-methyltransferase: IFJ82_00110.
Step 11: Cobalt-precorrin 7 => Cobalt-precorrin 8. Cobalt-precorrin 7 + S-Adenosyl-L-methionine <=> Cobalt-precorrin 8 + S-Adenosyl-L-homocysteine (R07775, EC 2.1.1.289). Catalysed by precorrin-6B C5,15-methyltransferase / cobalt-precorrin-6B C5,C15-methyltransferase: IFJ82_00110.
Step 12: Cobalt-precorrin 8 <=> Cobyrinate (R05814, EC 5.4.99.60). Catalysed by precorrin-8X/cobalt-precorrin-8 methylmutase: IFJ82_00090.
Step 13: Cobyrinate => Cob(II)yrinate a,c diamide. Cobyrinate + 2 L-Glutamine + 2 ATP + 2 H2O <=> Cob(II)yrinate a,c diamide + 2 L-Glutamate + 2 ADP + 2 Orthophosphate (R05815, EC 6.3.5.11). Catalysed by cobyrinic acid a,c-diamide synthase: IFJ82_00130.

Cobalamin biosynthesis, aerobic, uroporphyrinogen III => precorrin 2 => cobyrinate a,c-diamide (module M00925, partly present)
Step 1: Uroporphyrinogen III => Precorrin 2. Reaction R03194 (cobA), as in step 1 of module M00924.
Step 2: Precorrin 2 => Precorrin 3A. S-Adenosyl-L-methionine + Precorrin 2 <=> S-Adenosyl-L-homocysteine + Precorrin 3A + H+ (R03948, EC 2.1.1.130). Catalysed by precorrin-2/cobalt-factor-2 C20-methyltransferase: IFJ82_00095.
Step 3: Precorrin 3A => Precorrin 3B. Precorrin 3A + Oxygen + NADH + H+ <=> Precorrin 3B + NAD+ + H2O (R05217, EC 1.14.13.83). Catalysed by precorrin-3B synthase: cobG (IFJ82_00085).
Step 4: Precorrin 3B => Precorrin 4. S-Adenosyl-L-methionine + Precorrin 3B <=> S-Adenosyl-L-homocysteine + Precorrin 4 (R05180, EC 2.1.1.131). Catalysed by precorrin-3B C17-methyltransferase / cobalt-factor III methyltransferase: cobJ.
Step 5: Precorrin 4 => Precorrin 5. S-Adenosyl-L-methionine + Precorrin 4 <=> S-Adenosyl-L-homocysteine + Precorrin 5 (R05181, EC 2.1.1.133). Catalysed by precorrin-4/cobalt-precorrin-4 C11-methyltransferase: cobM.
Step 6: Precorrin 5 => Precorrin 6X. Reaction R05219. No gene is listed for this step.
Step 7: Precorrin 6X => Precorrin 6Y. Precorrin 6Y + NADP+ <=> Precorrin 6X + NADPH + H+ (R05150, EC 1.3.1.54). Catalysed by precorrin-6A/cobalt-precorrin-6A reductase: IFJ82_00105.
Step 8: Precorrin 6Y => Precorrin 8X. 2 S-Adenosyl-L-methionine + Precorrin 6Y <=> 2 S-Adenosyl-L-homocysteine + Precorrin 8X + CO2 (R05149, EC 2.1.1.132). Catalysed by precorrin-6B C5,15-methyltransferase / cobalt-precorrin-6B C5,C15-methyltransferase: IFJ82_00110.
Step 9: Precorrin 8X <=> Hydrogenobyrinate (R05177, EC 5.4.99.61). Catalysed by precorrin-8X/cobalt-precorrin-8 methylmutase: IFJ82_00090.
Step 10: Hydrogenobyrinate => Hydrogenobyrinate a,c diamide. Hydrogenobyrinate + 2 L-Glutamine + 2 ATP + 2 H2O <=> Hydrogenobyrinate a,c diamide + 2 Orthophosphate + 2 L-Glutamate + 2 ADP (R05224, EC 6.3.5.9). Catalysed by cobyrinic acid a,c-diamide synthase: IFJ82_00130.
Step 11: Hydrogenobyrinate a,c diamide => Cob(II)yrinate a,c diamide. Hydrogenobyrinate a,c diamide + Cobalt ion + ATP + H2O <=> Cob(II)yrinate a,c diamide + Orthophosphate + ADP + H+ (R05227, EC 6.6.1.2). Catalysed by cobaltochelatase CobN: cobN (IFJ82_00080); cobaltochelatase CobS: cobS (IFJ82_07885); cobaltochelatase CobT: cobT (IFJ82_07890).

Heme biosynthesis, plants and bacteria, glutamate => heme (module M00121, partly present)
Step 1: L-Glutamate => L-Glutamyl-tRNA(Glu). tRNA(Glu) + L-Glutamate + ATP <=> L-Glutamyl-tRNA(Glu) + Diphosphate + AMP (R05578, EC 6.1.1.17). Catalysed by glutamyl-tRNA synthetase: IFJ82_04565, IFJ82_12780.
Step 2: L-Glutamyl-tRNA(Glu) => (S)-4-Amino-5-oxopentanoate. Reaction R04109. No gene is listed for this step.
Step 3: (S)-4-Amino-5-oxopentanoate => 5-Aminolevulinate. Reaction R02272. No gene is listed for this step.
Step 4: 5-Aminolevulinate => Porphobilinogen. 2 5-Aminolevulinate <=> Porphobilinogen + 2 H2O (R00036, EC 4.2.1.24). Catalysed by porphobilinogen synthase: hemB (IFJ82_07420).
Step 5: Porphobilinogen => Hydroxymethylbilane. 4 Porphobilinogen + H2O <=> Hydroxymethylbilane + 4 Ammonia (R00084, EC 2.5.1.61). Catalysed by hydroxymethylbilane synthase: hemC (IFJ82_12265).
Step 6: Hydroxymethylbilane => Uroporphyrinogen III. Hydroxymethylbilane <=> Uroporphyrinogen III + H2O (R03165, EC 4.2.1.75). Catalysed by uroporphyrinogen-III synthase: IFJ82_12260.
Step 7: Uroporphyrinogen III => Coproporphyrinogen III. Uroporphyrinogen III <=> Coproporphyrinogen III + 4 CO2 (R03197, EC 4.1.1.37). Catalysed by uroporphyrinogen decarboxylase: IFJ82_01020.
Step 8: Coproporphyrinogen III => Protoporphyrinogen IX. Coproporphyrinogen III + Oxygen <=> Protoporphyrinogen IX + 2 CO2 + 2 H2O (R03220, EC 1.3.3.3). Catalysed by coproporphyrinogen III oxidase: hemF (IFJ82_12220). Alternatively: Coproporphyrinogen III + 2 S-Adenosyl-L-methionine <=> Protoporphyrinogen IX + 2 CO2 + 2 L-Methionine + 2 5'-Deoxyadenosine (R06895, EC 1.3.98.3). Catalysed by oxygen-independent coproporphyrinogen III oxidase: hemN (IFJ82_00925).
Step 9: Protoporphyrinogen IX => Protoporphyrin. Protoporphyrinogen IX + 3 Acceptor <=> Protoporphyrin + 3 Reduced acceptor (R12605, EC 1.3.99.-). Catalysed by protoporphyrinogen IX oxidase: hemJ (IFJ82_01030).
Step 10: Protoporphyrin => Heme. Protoporphyrin + Fe2+ <=> Heme + 2 H+ (R00310, EC 4.98.1.1). Catalysed by protoporphyrin/coproporphyrin ferrochelatase: IFJ82_00555.

Further reactions
* Coproporphyrin III => Fe-coproporphyrin III. Fe-coproporphyrin III + 2 H+ <=> Coproporphyrin III + Fe2+ (R11329, EC 4.99.1.9). Catalysed by protoporphyrin/coproporphyrin ferrochelatase: IFJ82_00555.
* Glycine => 5-Aminolevulinate. Succinyl-CoA + Glycine <=> 5-Aminolevulinate + CoA + CO2 (R00830, EC 2.3.1.37). Catalysed by 5-aminolevulinate synthase: hemA (IFJ82_13170).
* Sirohydrochlorin => Siroheme. Siroheme + 2 H+ <=> Fe2+ + Sirohydrochlorin (R02864, EC 4.99.1.4). Catalysed by uroporphyrin-III C-methyltransferase / precorrin-2 dehydrogenase / sirohydrochlorin ferrochelatase: cobA.
* Cob(I)yrinate a,c diamide => Adenosyl cobyrinate a,c diamide. Cob(I)yrinate a,c diamide + ATP <=> Adenosyl cobyrinate a,c diamide + Triphosphate (R05220, EC 2.5.1.17). Catalysed by cob(I)alamin adenosyltransferase: IFJ82_05715; cob(I)alamin adenosyltransferase: cobO.
* Uroporphyrinogen I => Coproporphyrinogen I. Uroporphyrinogen I <=> Coproporphyrinogen I + 4 CO2 (R04972, EC 4.1.1.37). Catalysed by uroporphyrinogen decarboxylase: IFJ82_01020.
* Fe2+ => Fe3+. Oxygen + 4 Fe2+ + 4 H+ <=> 4 Fe3+ + 2 H2O (R00078, EC 1.16.3.1). Catalysed by bacterioferritin: bfr (IFJ82_10250), IFJ82_13120.
* Heme => Heme O. Heme + H2O + trans,trans-Farnesyl diphosphate <=> Heme O + Diphosphate (R07411, EC 2.5.1.141). Catalysed by heme o synthase: IFJ82_12335.
* Heme O => Heme A. Heme O + H2O + 2 Acceptor <=> Heme A + 2 Reduced acceptor (R07412, EC 1.17.99.9). Catalysed by heme a synthase: IFJ82_00480.
* Cob(I)alamin => Cobamide coenzyme. ATP + Cob(I)alamin <=> Triphosphate + Cobamide coenzyme (R01492, EC 2.5.1.17). Catalysed by cob(I)alamin adenosyltransferase: IFJ82_05715; cob(I)alamin adenosyltransferase: cobO.
* Cobinamide => Adenosyl cobinamide. ATP + Cobinamide <=> Triphosphate + Adenosyl cobinamide (R07268, EC 2.5.1.17). Catalysed by cob(I)alamin adenosyltransferase: IFJ82_05715; cob(I)alamin adenosyltransferase: cobO.

Modules complete in this genome
* Cobalamin biosynthesis, cobyrinate a,c-diamide => cobalamin (M00122)
